Mismatch repair - Natronomonas pharaonis
KEGG pathway nph03430
Organism: Natronomonas pharaonis (Prokaryotes > Archaea > Methanobacteriota > Natronomonas)
Derived from the reference map by orthology, which does not show that the pathway is active here.
Class: Genetic Information Processing > Replication and repair

DNA mismatch repair (MMR) is a highly conserved biological pathway that plays a key role in maintaining genomic stability. MMR corrects DNA mismatches generated during DNA replication, thereby preventing mutations from becoming permanent in dividing cells. MMR also suppresses homologous recombination and was recently shown to play a role in DNA damage signaling. Defects in MMR are associated with genome-wide instability, predisposition to certain types of cancer including HNPCC, resistance to certain chemotherapeutic agents, and abnormalities in meiosis and sterility in mammalian systems. The Escherichia coli MMR pathway has been extensively studied and is well characterized. In E. coli, the mismatch-activated MutS-MutL-ATP complex licenses MutH to incise the nearest unmethylated GATC sequence. UvrD and an exonuclease generate a gap. This gap is filled by pol III and DNA ligase. The GATC sites are then methylated by Dam. Several human MMR proteins have been identified based on their homology to E. coli MMR proteins. These include human homologs of MutS and MutL. Although E. coli MutS and MutL proteins are homodimers, human MutS and MutL homologs are heterodimers. The role of hemimethylated dGATC sites as a signal for strand discrimination is not conserved from E. coli to human. Human MMR is presumed to be nick-directed in vivo, and is thought to discriminate daughter and template strands using a strand-specific nick.

Genes:
  ligA (NP_0882A): DNA ligase (NAD+) [K01972; EC 6.5.1.2]
  mutS1a (NP_0232A): DNA mismatch repair protein MutS [K03555]
  mutS1b (NP_0538A): DNA mismatch repair protein MutS [K03555]
  mutL (NP_0536A): DNA mismatch repair protein MutL [K03572]
  mutH (NP_2356A): DNA mismatch repair protein MutH [K03573]
  uvrD (NP_0930A): ATP-dependent DNA helicase UvrD/PcrA/SRS2 [K03657; EC 5.6.2.4]
  pcn (NP_0554A): proliferating cell nuclear antigen [K04802]
  mutS5a (NP_0586A): DNA mismatch repair protein MutS2 [K07456]
  recJ1 (NP_0202A): single-stranded-DNA-specific exonuclease [K07462; EC 3.1.-.-]
  rpa2 (NP_0314A): replication factor A1 [K07466]
  ligB (NP_3474A): DNA ligase 1 [K10747; EC 6.5.1.1, 6.5.1.6, 6.5.1.7]
